Organism: Cucumis sativus
Source: MapMan bin assignment (MapMan store resource 536)

Genes assigned to this bin (2):
- csav3_6g046990
- csav3_3g022680

MapMan bin: Protein biosynthesis > ribosome biogenesis > large ribosomal subunit (LSU) > LSU proteome > component uL2
Identifier: 17.1.2.1.2
Parent bin: Protein biosynthesis > ribosome biogenesis > large ribosomal subunit (LSU) > LSU proteome
